Organism: Setaria viridis
Source: MapMan bin assignment (PLAZA 5.0)

Genes assigned to this bin (1):
- LOC117859310 (pentatricopeptide repeat-containing protein At5g55740, chloroplastic)

MapMan bin: RNA processing > organelle machinery > RNA modification > C-to-U RNA editing > PPR-type RNA editing factor activities > RNA editing factor (CRR21)
Identifier: 16.11.3.3.4.44
Parent bin: RNA processing > organelle machinery > RNA modification > C-to-U RNA editing > PPR-type RNA editing factor activities
